EMBL GEMs Eubacterium coprostanoligenes ATCC 51222: Exchange and demand reactions
Organism: Eubacterium coprostanoligenes ATCC 51222
110 reactions.

Boundary reactions, extracellular space, both ways: (S)-Propane-1,2-diol; H2O; H+; Bicarbonate; L-Leucine; L-alanine-D-glutamate-meso-2,6-diaminoheptanedioate; 4-Aminobenzoate; L-Alanine; Chloride; L-alanine-D-glutamate-meso-2,6-diaminoheptanedioate-D-alanine; 5-Methylthio-D-ribose; Dextrin; L-Arabinose; Acetoacetate; Acetaldehyde; Acetate; N-Acetylneuraminate; Phosphate; Riboflavin; Adenosine; Ammonium; L-Malate; D-Alanyl-D-alanine; D-Alanine; L-Glutamine; L-Arginine; Cys-Gly; Maltose; Maltotriose; N-Acetyl-D-glucosamine(anhydrous)N-Acetylmuramic acid; Fe3+; L-Lysine; Ornithine; Potassium; L-Proline; Benzoate; Calcium; 1,5-Diaminopentane; Cellulose (n=6 repeating units); Choline sulfate; Citrate; Magnesium; Mn2+; Co2+; Zinc; Succinate; CO2; Coenzyme A; Cu2+; O2; L-Glutamate; D-Lactate; Ethanolamine; Fe2+; Enterochelin; Fe-enterobactin; Folate; D-Fructose; L-Fucose; Fumarate; D-Galactose; Galactitol; Beta-1,3/1,4-glucan (Barley, n=6, Glc beta1->3,4 Glc); Beta-1,3/1,4-glucan (Barley, n=4, Glc beta1->3,4 Glc); Glycine betaine; Glycolate; Glycogen; Guanosine; Hydrogen sulfide; Indole 3 acetaldehyde; L-Isoleucine; Alpha L Arabinan; Lactose; L-Lactate; Laminaribiose; Mannotetraose; Two linked disacharide pentapeptide murein units (uncrosslinked, middle of chain); Two disacharide linked murein units, pentapeptide crosslinked tetrapeptide (A2pm->D-ala) (middle of chain); Two disacharide linked murein units, pentapeptide corsslinked tripeptide (A2pm->A2pm) (middle of chain); Three linked disacharide pentapeptide murein units (uncrosslinked, middle of chain); Three disacharide linked murein units (pentapeptide crosslinked tetrapeptide (A2pm->D-ala) tetrapeptide corsslinked tetrapeptide (A2pm->D-ala)) (middle of chain); Two disacharide linked murein units, tetrapeptide corsslinked tetrapeptide (A2pm->D-ala) (middle of chain); Three disacharide linked murein units (tetrapeptide crosslinked tetrapeptide (A2pm->D-ala) & tetrapeptide corsslinked tetrapeptide (A2pm->D-ala)) (middle of chain); Two linked disacharide pentapeptide and tetrapeptide murein units (uncrosslinked, middle of chain); Two linked disacharide tetrapeptide murein units (uncrosslinked, middle of chain); Two linked disacharide tetrapeptide and tripeptide murein units (uncrosslinked, middle of chain); Two linked disacharide pentapeptide and tripeptide murein units (uncrosslinked, middle of chain); Melibiose; Undecaprenyl-diphospho-N-acetylmuramoyl-(N-acetylglucosamine)-L-ala-D-glu-meso-2,6-diaminopimeloyl-D-ala-D-ala; Undecaprenyl diphosphate; Nicotinate; NMN; Undecaprenyl diphosphate galactose-rhamnose-mannose-abequose-acetyl; Propionate (n-C3:0); Putrescine; Sulfate; L-Valine; Raffinose; Salmochelin-S4-Fe-III; Salmochelin-S4; D-Sorbitol; Sulfur; Thiamin; Uracil; Xanthine; Xylotriose; Xylobiose; L-Xylulose.

Boundary reactions, cytosol, leaves the system: 5'-deoxyribose; (2R,4S)-2-methyl-2,3,3,4-tetrahydroxytetrahydrofuran.